Clusters of the STRING functional association network
Organism: Glycine max

Plant bZIP transcription factors, and MAPK signaling pathway - plant: A0A0R0I5S7, LOC100786389, A0A0R0J613, LOC100783967, SPK-4, I1K1W3_SOYBN, I1KFN0_SOYBN, I1KM03_SOYBN, BZIP70, GMABI5, I1LHH0_SOYBN, I1LTF6_SOYBN, BZIP128, I1ND33_SOYBN, K7K850_SOYBN, K7LVQ8_SOYBN, K7LZZ2_SOYBN, K7M309_SOYBN, Q00M78_SOYBN, SPK-3
Plant bZIP transcription factors, and Abscisic acid-activated signaling pathway: LOC100786389, GMABI5, I1ND33_SOYBN, K7K850_SOYBN, K7LZZ2_SOYBN, Q00M78_SOYBN
Plant bZIP transcription factors, and MAPK signaling pathway - plant: A0A0R0I5S7, SPK-4, I1K1W3_SOYBN, I1KFN0_SOYBN, BZIP70, I1LHH0_SOYBN, I1LTF6_SOYBN, BZIP128, K7M309_SOYBN, SPK-3
Plant bZIP transcription factors, and MAPK signaling pathway - plant: A0A0R0I5S7, SPK-4, I1K1W3_SOYBN, BZIP70, I1LTF6_SOYBN
SAM-dependent methyltransferase TRM5/TYW2-type, and tRNA (uracil(54)-C(5))-methyltransferase, metazoa type: A0A0R0FI96, A0A0R0JRY7, I1KNC8_SOYBN, K7LQG4_SOYBN, K7LWA8_SOYBN
Mixed, incl. Glucose-6-phosphate 1-epimerase, and NAF domain: A0A0R0EWZ5, LOC100801834, A0A0R0F859, LOC100816045, LOC102660146, LOC100814376, A0A0R0HH72, A0A0R0IBP3, A0A0R0J8A9, LOC100784402, LOC100782696, LOC100801977, C6T8J1_SOYBN, I1J7N3_SOYBN, I1J8T9_SOYBN, I1JHK8_SOYBN, I1JR81_SOYBN, I1JRX2_SOYBN, I1K6A1_SOYBN, I1K824_SOYBN, I1KWA5_SOYBN, I1LBL2_SOYBN, I1LLV4_SOYBN, I1LYG0_SOYBN, I1M1A1_SOYBN, I1M3Z8_SOYBN, I1MFY0_SOYBN, I1MHN9_SOYBN, I1MI59_SOYBN, I1MRY5_SOYBN, I1N0K1_SOYBN, I1N4G7_SOYBN, I1N5K3_SOYBN, I1N6Z9_SOYBN, I1NBU5_SOYBN, I1NEL9_SOYBN, K7KYT6_SOYBN, K7L853_SOYBN, K7L8I8_SOYBN, K7LC03_SOYBN, K7LC29_SOYBN, K7LGH8_SOYBN, K7LRS9_SOYBN, K7MBQ9_SOYBN, K7N093_SOYBN, K7N1Y6_SOYBN
Glucose-6-phosphate 1-epimerase, and NAF domain: A0A0R0EWZ5, LOC100801834, A0A0R0IBP3, LOC100784402, LOC100782696, LOC100801977, C6T8J1_SOYBN, I1J8T9_SOYBN, I1JHK8_SOYBN, I1JR81_SOYBN, I1JRX2_SOYBN, I1K6A1_SOYBN, I1KWA5_SOYBN, I1LLV4_SOYBN, I1LYG0_SOYBN, I1MHN9_SOYBN, I1MRY5_SOYBN, I1N4G7_SOYBN, I1N5K3_SOYBN, I1N6Z9_SOYBN, I1NBU5_SOYBN, K7KYT6_SOYBN, K7L853_SOYBN, K7L8I8_SOYBN, K7LC03_SOYBN, K7LGH8_SOYBN, K7LRS9_SOYBN, K7MBQ9_SOYBN, K7N093_SOYBN
Mixed, incl. Glucose-6-phosphate 1-epimerase, and Kinase associated domain 1: LOC100801834, A0A0R0IBP3, LOC100801977, C6T8J1_SOYBN, I1J8T9_SOYBN, I1JR81_SOYBN, I1JRX2_SOYBN, I1K6A1_SOYBN, I1KWA5_SOYBN, I1LYG0_SOYBN, I1MHN9_SOYBN, I1MRY5_SOYBN, I1N4G7_SOYBN, I1N5K3_SOYBN, I1N6Z9_SOYBN, I1NBU5_SOYBN, K7KYT6_SOYBN, K7L853_SOYBN, K7L8I8_SOYBN, K7LC03_SOYBN, K7LRS9_SOYBN, K7MBQ9_SOYBN, K7N093_SOYBN
Glucose-6-phosphate 1-epimerase, and NAF domain: LOC100801834, A0A0R0IBP3, LOC100801977, C6T8J1_SOYBN, I1J8T9_SOYBN, I1JR81_SOYBN, I1JRX2_SOYBN, I1K6A1_SOYBN, I1LYG0_SOYBN, I1MHN9_SOYBN, I1MRY5_SOYBN, I1N5K3_SOYBN, I1NBU5_SOYBN, K7KYT6_SOYBN, K7L853_SOYBN, K7LRS9_SOYBN, K7N093_SOYBN
Mixed, incl. Glucose-6-phosphate 1-epimerase, and Carbohydrate binding domain CBM49: I1J8T9_SOYBN, I1JR81_SOYBN, I1JRX2_SOYBN, I1K6A1_SOYBN, I1LYG0_SOYBN, I1MHN9_SOYBN, I1MRY5_SOYBN, I1NBU5_SOYBN, K7KYT6_SOYBN, K7L853_SOYBN, K7N093_SOYBN
Carbohydrate binding domain CBM49, and Glucose-6-phosphate 1-epimerase: I1JR81_SOYBN, I1JRX2_SOYBN, I1K6A1_SOYBN, I1NBU5_SOYBN, K7N093_SOYBN
Mixed, incl. Phloem transport, and Sugar transporter ERD6/Tret1-like: A0A0R0F859, LOC100816045, LOC102660146, LOC100814376, A0A0R0HH72, A0A0R0J8A9, I1K824_SOYBN, I1LBL2_SOYBN, I1M1A1_SOYBN, I1M3Z8_SOYBN, I1MFY0_SOYBN, I1MI59_SOYBN, I1N0K1_SOYBN, I1NEL9_SOYBN, K7LC29_SOYBN
Phloem transport, and Calcium-binding protein KIC/PBP1/KRP1: LOC100816045, LOC100814376, I1LBL2_SOYBN, I1M3Z8_SOYBN, I1MFY0_SOYBN, K7LC29_SOYBN
Sugar transporter ERD6/Tret1-like, and MYB-like transcription factor EOBI/EOBII-like, plant: A0A0R0F859, A0A0R0HH72, A0A0R0J8A9, I1M1A1_SOYBN, I1NEL9_SOYBN
Serine/threonine phosphatases, family 2C, catalytic domain, and Sigma factor PP2C-like phosphatases: LOC100801309, I1J9C1_SOYBN, I1KQR5_SOYBN, I1LB78_SOYBN, I1NBU1_SOYBN, I1NJ38_SOYBN
Phytocyanin, and Cupredoxin: A0A0R0EW76, I1L6S4_SOYBN, I1N3H5_SOYBN, K7LUT8_SOYBN, K7MCR5_SOYBN
Legume lectin domain, and Positive regulation of transcription elongation from RNA polymerase II promoter: I1KK88_SOYBN, I1N2R9_SOYBN, I1N6Z2_SOYBN, I1NE25_SOYBN, K7LVT0_SOYBN
Mixed, incl. Predicted membrane protein, and Divergent subfamily of APPLE domains: LOC100775615, A0A0R0I637, A0A0R0J0N7, A0A0R0KSR7, A0A0R0LBJ2, C6T8S6_SOYBN, C6TB43_SOYBN, C6TKZ0_SOYBN, I1JH29_SOYBN, I1KEB9_SOYBN, I1KEC5_SOYBN, I1KZ76_SOYBN, I1L7N7_SOYBN, I1LSR5_SOYBN, I1LSY4_SOYBN, I1LVC2_SOYBN, I1M0W2_SOYBN, I1NC44_SOYBN, K7KEE9_SOYBN, K7KWR3_SOYBN, K7LGC1_SOYBN, K7LJP0_SOYBN
Mixed, incl. Predicted membrane protein, and Protein of unknown function DUF1499: LOC100775615, A0A0R0KSR7, C6T8S6_SOYBN, I1JH29_SOYBN, I1KEB9_SOYBN, I1KEC5_SOYBN, I1L7N7_SOYBN, I1NC44_SOYBN, K7KWR3_SOYBN, K7LGC1_SOYBN, K7LJP0_SOYBN
Predicted membrane protein, and Protein of unknown function DUF1499: A0A0R0KSR7, C6T8S6_SOYBN, I1L7N7_SOYBN, I1NC44_SOYBN, K7LGC1_SOYBN, K7LJP0_SOYBN
Mixed, incl. Apical plasma membrane, and Divergent subfamily of APPLE domains: A0A0R0I637, A0A0R0J0N7, A0A0R0LBJ2, C6TB43_SOYBN, C6TKZ0_SOYBN, I1KZ76_SOYBN, I1LSR5_SOYBN, I1LVC2_SOYBN, I1M0W2_SOYBN, K7KEE9_SOYBN
Mixed, incl. Apical plasma membrane: C6TB43_SOYBN, C6TKZ0_SOYBN, I1LVC2_SOYBN, I1M0W2_SOYBN, K7KEE9_SOYBN
Mixed, incl. Receptor-like protein kinase FERONIA-like, and Armadillo/beta-catenin-like repeats: GLYMA_U027000, LCL3, A0A0R0FDG2, LOC100797550, A0A0R0GFF0, A0A0R0GIK5, LOC100806768, A0A0R0IXA8, LOC100818416, LOC100818629, SBZ1, I1J930_SOYBN, I1JHX6_SOYBN, I1K3G6_SOYBN, I1K6A3_SOYBN, I1K860_SOYBN, I1K8P2_SOYBN, I1KKQ4_SOYBN, I1KQE7_SOYBN, I1KRW0_SOYBN, I1KRW1_SOYBN, I1KWH3_SOYBN, I1KZI1_SOYBN, GMHSF-22, I1LLV0_SOYBN, I1LME3_SOYBN, I1LRL0_SOYBN, I1LWV0_SOYBN, I1MFP6_SOYBN, I1MNK3_SOYBN, I1MQL7_SOYBN, I1MQZ9_SOYBN, I1MZD4_SOYBN, I1MZG4_SOYBN, I1N4N1_SOYBN, I1N5F1_SOYBN, PTF1, GMHSF-37, K7K6Q9_SOYBN, K7K9L3_SOYBN, K7KHH8_SOYBN, K7KMM8_SOYBN, K7KQY0_SOYBN, K7KSW6_SOYBN, K7L2C1_SOYBN, K7LI24_SOYBN, K7LPN1_SOYBN, K7M5C9_SOYBN, K7MQ50_SOYBN
Mixed, incl. Receptor-like protein kinase FERONIA-like, and Armadillo/beta-catenin-like repeats: GLYMA_U027000, LCL3, A0A0R0FDG2, LOC100797550, A0A0R0GFF0, A0A0R0GIK5, LOC100806768, A0A0R0IXA8, LOC100818416, LOC100818629, SBZ1, I1J930_SOYBN, I1JHX6_SOYBN, I1K3G6_SOYBN, I1K6A3_SOYBN, I1K860_SOYBN, I1K8P2_SOYBN, I1KKQ4_SOYBN, I1KRW0_SOYBN, I1KRW1_SOYBN, I1KWH3_SOYBN, I1KZI1_SOYBN, GMHSF-22, I1LLV0_SOYBN, I1LME3_SOYBN, I1LWV0_SOYBN, I1MFP6_SOYBN, I1MNK3_SOYBN, I1MQL7_SOYBN, I1MQZ9_SOYBN, I1MZD4_SOYBN, I1N4N1_SOYBN, I1N5F1_SOYBN, PTF1, GMHSF-37, K7K6Q9_SOYBN, K7KHH8_SOYBN, K7KMM8_SOYBN, K7KQY0_SOYBN, K7KSW6_SOYBN, K7L2C1_SOYBN, K7LPN1_SOYBN, K7M5C9_SOYBN, K7MQ50_SOYBN
Mixed, incl. Receptor-like protein kinase FERONIA-like, and Myo-inositol transport: GLYMA_U027000, LCL3, LOC100797550, A0A0R0GFF0, A0A0R0GIK5, LOC100806768, A0A0R0IXA8, LOC100818416, I1J930_SOYBN, I1JHX6_SOYBN, I1K3G6_SOYBN, I1K6A3_SOYBN, I1K860_SOYBN, I1KRW0_SOYBN, I1KRW1_SOYBN, I1KWH3_SOYBN, I1KZI1_SOYBN, GMHSF-22, I1LLV0_SOYBN, I1LWV0_SOYBN, I1MFP6_SOYBN, I1MNK3_SOYBN, I1MQZ9_SOYBN, I1MZD4_SOYBN, I1N5F1_SOYBN, PTF1, GMHSF-37, K7K6Q9_SOYBN, K7KSW6_SOYBN, K7M5C9_SOYBN, K7MQ50_SOYBN
Mixed, incl. Myo-inositol transport, and LEAF RUST 10 DISEASE-RESISTANCE LOCUS RECEPTOR-LIKE PROTEIN KINASE-like 1.1/1.2/1.3/1.4/1.5: LCL3, LOC100806768, A0A0R0IXA8, LOC100818416, I1J930_SOYBN, I1K3G6_SOYBN, I1K6A3_SOYBN, I1K860_SOYBN, I1KRW0_SOYBN, I1KRW1_SOYBN, I1KWH3_SOYBN, I1KZI1_SOYBN, GMHSF-22, I1LLV0_SOYBN, I1MFP6_SOYBN, I1MNK3_SOYBN, I1MQZ9_SOYBN, I1MZD4_SOYBN, I1N5F1_SOYBN, PTF1, GMHSF-37, K7K6Q9_SOYBN, K7KSW6_SOYBN, K7M5C9_SOYBN, K7MQ50_SOYBN
Mixed, incl. Myo-inositol transport, and LEAF RUST 10 DISEASE-RESISTANCE LOCUS RECEPTOR-LIKE PROTEIN KINASE-like 1.1/1.2/1.3/1.4/1.5: LCL3, LOC100806768, A0A0R0IXA8, LOC100818416, I1K6A3_SOYBN, I1KRW0_SOYBN, I1KRW1_SOYBN, GMHSF-22, I1MFP6_SOYBN, I1MNK3_SOYBN, I1MQZ9_SOYBN, I1MZD4_SOYBN, I1N5F1_SOYBN, PTF1, GMHSF-37, K7K6Q9_SOYBN, K7KSW6_SOYBN, K7M5C9_SOYBN, K7MQ50_SOYBN
Mixed, incl. Negative regulation of circadian rhythm, and LEAF RUST 10 DISEASE-RESISTANCE LOCUS RECEPTOR-LIKE PROTEIN KINASE-like 1.1/1.2/1.3/1.4/1.5: LCL3, LOC100806768, A0A0R0IXA8, LOC100818416, I1K6A3_SOYBN, GMHSF-22, I1MNK3_SOYBN, I1MQZ9_SOYBN, I1N5F1_SOYBN, PTF1, K7K6Q9_SOYBN, K7MQ50_SOYBN
Mixed, incl. Negative regulation of circadian rhythm, and Myo-inositol transport: LCL3, LOC100806768, LOC100818416, GMHSF-22, I1MQZ9_SOYBN, PTF1, K7K6Q9_SOYBN
Mixed, incl. Myo-inositol transport, and LEAF RUST 10 DISEASE-RESISTANCE LOCUS RECEPTOR-LIKE PROTEIN KINASE-like 1.1/1.2/1.3/1.4/1.5: I1KRW0_SOYBN, I1MZD4_SOYBN, GMHSF-37, K7KSW6_SOYBN, K7M5C9_SOYBN
Mostly uncharacterized, incl. Basic leucine-zipper C terminal, and Positive regulation of ERAD pathway: A0A0R0FDG2, LOC100818629, SBZ1, I1K8P2_SOYBN, I1KKQ4_SOYBN, I1MQL7_SOYBN, K7KHH8_SOYBN, K7KMM8_SOYBN, K7KQY0_SOYBN, K7L2C1_SOYBN, K7LPN1_SOYBN
Mixed, incl. IPT domain, and Ethylene insensitive 3: LOC100818629, I1MQL7_SOYBN, K7KHH8_SOYBN, K7KQY0_SOYBN, K7LPN1_SOYBN
Mixed, incl. Zinc finger protein MBS1/2-like, and SUZ domain: A0A0R0JZ02, LOC100784817, I1KRQ3_SOYBN, I1L6A5_SOYBN, I1L6B1_SOYBN, I1N4M9_SOYBN, I1N8N8_SOYBN, I1NHM2_SOYBN, K7K7W7_SOYBN, K7K7W8_SOYBN, K7K9K6_SOYBN, K7KKM8_SOYBN, K7L889_SOYBN, K7MTT9_SOYBN, K7MUG8_SOYBN
Mixed, incl. Zinc finger protein MBS1/2-like, and SUZ domain: I1KRQ3_SOYBN, I1L6A5_SOYBN, I1L6B1_SOYBN, I1N4M9_SOYBN, I1NHM2_SOYBN, K7MUG8_SOYBN
P-type ATPase, C-terminal, and Receptor-like protein kinase FERONIA-like: A0A0R0JZ02, K7K7W8_SOYBN, K7K9K6_SOYBN, K7KKM8_SOYBN, K7L889_SOYBN
Mixed, incl. Cellular heat acclimation, and Heat shock factor: C6T445_SOYBN, I1L9V5_SOYBN, I1LHZ2_SOYBN, I1N9K5_SOYBN, K7K948_SOYBN, K7KFB6_SOYBN, K7LCL7_SOYBN, GMHSF-23, K7LNA3_SOYBN, K7LSW1_SOYBN, K7MV13_SOYBN
Mixed, incl. Myo-inositol transport, and Cellular heat acclimation: C6T445_SOYBN, I1L9V5_SOYBN, K7LCL7_SOYBN, GMHSF-23, K7MV13_SOYBN
Mostly uncharacterized, incl. AGC-kinase, C-terminal, and Serine/threonine-protein kinase-like protein CCR3/CCR4: A0A0R0EG63, A0A0R0EH44, A0A0R0EH83, A0A0R0F002, A0A0R0FPB1, LOC100818310, A0A0R0FW78, A0A0R0G5Y0, A0A0R0GBL0, A0A0R0GJD8, A0A0R0HPS7, A0A0R0I2Y3, A0A0R0I686, A0A0R0IBM5, A0A0R0ICM7, A0A0R0ILL1, A0A0R0JPJ6, A0A0R0JYF2, A0A0R0KI13, A0A0R0KS97, A0A0R0KYI6, A0A0R0KYQ5, A0A0R0L8T8, A0A0R0LF93, A0A0R0LHG8, A0A368UHM0, I1JV49_SOYBN, I1KPY8_SOYBN, I1KW28_SOYBN, I1KZ05_SOYBN, I1LLR0_SOYBN, I1LQH9_SOYBN, I1LTS9_SOYBN, I1M525_SOYBN, I1M5F2_SOYBN, I1M5Y5_SOYBN, I1MI67_SOYBN, I1MM68_SOYBN, I1N4Q1_SOYBN, K7KDW9_SOYBN, K7KDY2_SOYBN, K7KJP3_SOYBN, K7KU64_SOYBN, K7LAT7_SOYBN, K7LPJ4_SOYBN, K7LRR1_SOYBN, K7LRR3_SOYBN, K7LRR4_SOYBN, K7LS84_SOYBN, K7LXN8_SOYBN, K7LZW5_SOYBN, K7M626_SOYBN, K7MGR7_SOYBN, K7MPJ2_SOYBN, K7MRA3_SOYBN, K7MTG5_SOYBN, K7MV06_SOYBN, K7MV10_SOYBN
Mostly uncharacterized, incl. AGC-kinase, C-terminal, and Serine/threonine-protein kinase-like protein CCR3/CCR4: A0A0R0EG63, A0A0R0EH44, A0A0R0EH83, A0A0R0F002, A0A0R0FPB1, A0A0R0G5Y0, A0A0R0GBL0, A0A0R0GJD8, A0A0R0HPS7, A0A0R0I686, A0A0R0IBM5, A0A0R0ICM7, A0A0R0ILL1, A0A0R0JPJ6, A0A0R0KI13, A0A0R0KS97, A0A0R0KYI6, A0A0R0KYQ5, A0A0R0L8T8, A0A0R0LF93, A0A0R0LHG8, A0A368UHM0, I1JV49_SOYBN, I1KPY8_SOYBN, I1KW28_SOYBN, I1KZ05_SOYBN, I1LLR0_SOYBN, I1LQH9_SOYBN, I1LTS9_SOYBN, I1M525_SOYBN, I1M5F2_SOYBN, I1M5Y5_SOYBN, I1MI67_SOYBN, I1MM68_SOYBN, I1N4Q1_SOYBN, K7KDW9_SOYBN, K7KDY2_SOYBN, K7KJP3_SOYBN, K7KU64_SOYBN, K7LAT7_SOYBN, K7LPJ4_SOYBN, K7LRR1_SOYBN, K7LRR3_SOYBN, K7LRR4_SOYBN, K7LS84_SOYBN, K7LXN8_SOYBN, K7LZW5_SOYBN, K7M626_SOYBN, K7MGR7_SOYBN, K7MPJ2_SOYBN, K7MRA3_SOYBN, K7MTG5_SOYBN, K7MV10_SOYBN
Mostly uncharacterized, incl. AGC-kinase, C-terminal, and Serine/threonine-protein kinase-like protein CCR3/CCR4: A0A0R0EG63, A0A0R0EH83, A0A0R0G5Y0, A0A0R0GBL0, A0A0R0HPS7, A0A0R0I686, A0A0R0IBM5, A0A0R0ICM7, A0A0R0ILL1, A0A0R0JPJ6, A0A0R0KI13, A0A0R0KS97, A0A0R0KYI6, A0A0R0L8T8, A0A0R0LF93, A0A0R0LHG8, A0A368UHM0, I1JV49_SOYBN, I1KPY8_SOYBN, I1KW28_SOYBN, I1KZ05_SOYBN, I1LLR0_SOYBN, I1LQH9_SOYBN, I1LTS9_SOYBN, I1M525_SOYBN, I1M5F2_SOYBN, I1M5Y5_SOYBN, I1MI67_SOYBN, I1MM68_SOYBN, I1N4Q1_SOYBN, K7KDW9_SOYBN, K7KDY2_SOYBN, K7KJP3_SOYBN, K7KU64_SOYBN, K7LAT7_SOYBN, K7LPJ4_SOYBN, K7LRR3_SOYBN, K7LRR4_SOYBN, K7LS84_SOYBN, K7LXN8_SOYBN, K7M626_SOYBN, K7MGR7_SOYBN, K7MPJ2_SOYBN, K7MRA3_SOYBN, K7MTG5_SOYBN, K7MV10_SOYBN
